Acetoin degradation in Auraticoccus cholistanensis

Class: Ketone degradation. Proteins placed by automatic annotation (unreviewed entries).

Other members. Genes: GC722_13395 (A0A6A9UWB3)
